A KEGG organism pathway
Organism: Qipengyuania soli (Prokaryotes > Bacteria > Alphaproteobacteria > Qipengyuania)
Projected from a reference pathway through KEGG orthologs, so not all of it need apply to this organism.

[Genes]
IRL76_10965: TolC family protein [K12340]
IRL76_12895: TolC family outer membrane protein [K12340]
secD (IRL76_03620): protein translocase subunit SecD [K03072]
secF (IRL76_03625): protein translocase subunit SecF [K03074]
secE (IRL76_01070): preprotein translocase subunit SecE [K03073]
secG (IRL76_05945): preprotein translocase subunit SecG [K03075]
secY (IRL76_07720): preprotein translocase subunit SecY [K03076]
yajC (IRL76_03615): preprotein translocase subunit YajC [K03210]
yidC (IRL76_10750): membrane protein insertase YidC [K03217]
secA (IRL76_04470): preprotein translocase subunit SecA [K03070; EC 7.4.2.8]
ftsY (IRL76_03925): signal recognition particle-docking protein FtsY [K03110]
secB (IRL76_14440): protein-export chaperone SecB [K03071]
ffh (IRL76_06965): signal recognition particle protein [K03106; EC 3.6.5.4]
IRL76_01915: twin-arginine translocase TatA/TatE family subunit [K03116]
tatB (IRL76_01920): twin-arginine translocase subunit TatB [K03117]
tatC (IRL76_01925): twin-arginine translocase subunit TatC [K03118]
IRL76_09465: TrbC/VirB2 family protein [K03197]
IRL76_09460: VirB3 family type IV secretion system protein [K03198]
IRL76_09445: TrbG/VirB9 family P-type conjugative transfer protein [K03204]
IRL76_09450: type IV secretion system protein [K03201]
IRL76_09440: TrbI/VirB10 family protein [K03195]
IRL76_09455: VirB4 family type IV secretion/conjugal transfer ATPase [K03199; EC 7.4.2.8]
virB11 (IRL76_09435): P-type DNA transfer ATPase VirB11 [K03196; EC 7.4.2.8]

This pathway is Bacterial secretion system - Qipengyuania soli.
KEGG pathway qso03070
Class: Environmental Information Processing > Membrane transport
